A KEGG organism pathway
Organism: Polymorphum gilvum (Prokaryotes > Bacteria > Alphaproteobacteria > Polymorphum)
Projected from a reference pathway through KEGG orthologs, so not all of it need apply to this organism.

## Interactions and regulation (reference wiring, genes placed by orthology)
- Orthophosphate is linked to SL003B_3281 [phoR] (relation type not given).
- SL003B_3281 [phoR] activates SL003B_3275 [phoB] by phosphorylation.
- Potassium cation is linked to SL003B_1202 [envZ] (relation type not given).
- SL003B_1202 [envZ] activates SL003B_1203 [ompR] by phosphorylation.
- SL003B_0538 [tctE] activates SL003B_0539 [tctD] by phosphorylation.
- SL003B_0539 [tctD] induces expression of SL003B_1117 [tctA]/SL003B_2478 [tctA]/SL003B_0541 [tctA], SL003B_1118 [tctB] and SL003B_0540 [tctC].
- SL003B_4249 [glnD] activates SL003B_2059 [glnB].
- SL003B_2059 [glnB] activates SL003B_2308 [glnL].
- SL003B_2308 [glnL] activates SL003B_2307 [glnG] by phosphorylation.
- SL003B_2307 [glnG] induces expression of glnA3 group (glnA3, ipuC, SL003B_3523 [glnA], SL003B_3525 [glnA]).
- Nitrogen is linked to SL003B_2308 [glnL] and SL003B_2303 [ntrY] (relation type not given).
- SL003B_2303 [ntrY] activates SL003B_2302 [ntrX] by phosphorylation.
- SL003B_3819 [atoC] induces expression of SL003B_3244 [ACAT] group (SL003B_3244 [ACAT], SL003B_1297 [ACAT], SL003B_2515 [ACAT], SL003B_3535 [ACAT], SL003B_0202 [ACAT]).
- Succinate/(S)-Malate/L-Aspartate is linked to SL003B_0760 [dctB] (relation type not given).
- SL003B_0760 [dctB] activates SL003B_0761 [dctD] by phosphorylation.
- SL003B_4205 [chvG] activates chvI by phosphorylation.
- The complex of SL003B_0948 [cheA] + SL003B_3642 [mcp] group (SL003B_3642 [mcp], SL003B_0016 [mcp], SL003B_0799 [mcp], SL003B_1314 [mcp], SL003B_2758 [mcp], SL003B_3742 [mcp], SL003B_3710 [mcp]) + cheW activates cheY group (cheY, SL003B_3439 [cheY], SL003B_2749 [cheY], SL003B_3205 [cheY]) and SL003B_0951 [cheB] by phosphorylation.
- SL003B_0951 [cheB] inhibits SL003B_3642 [mcp] group by demethylation.
- cheR1 activates SL003B_3642 [mcp] group by methylation.
- SL003B_2948 [divJ] activates SL003B_1841 [divK] by phosphorylation.
- SL003B_1841 [divK] activates SL003B_2898 [pleC]/SL003B_2826 [pleC].
- SL003B_1841 [divK] indirectly inhibits SL003B_1552 [cckA].
- SL003B_1552 [cckA] activates SL003B_0947 [chpT] by phosphorylation.
- SL003B_0947 [chpT] inhibits SL003B_0859 [cpdR] by phosphorylation.
- SL003B_0947 [chpT] activates ctrA by phosphorylation.
- Oxygen is linked to SL003B_3219 [fixL] (relation type not given).
- SL003B_0019 [regB] activates SL003B_0018 [regA] by phosphorylation.
- SL003B_0018 [regA] induces expression of SL003B_3479 [CYC]/SL003B_4292 [CYC]/SL003B_2702 [CYC], fbcF, SL003B_1173 [fbcH], SL003B_1174 [CYC1]/SL003B_1173 [fbcH], SL003B_3212 [ccoN], ccoO, SL003B_3210 [ccoQ], ccoP, cydA and cydB.

## Genes
- SL003B_3281: ATPase, histidine kinase-, DNA gyrase B-, and HSP90-like domain protein [K07636; EC 2.7.13.3]
- SL003B_3275: Phosphate regulon transcriptional regulatory protein [K07657]
- SL003B_3280: ABC-type phosphate transport system periplasmic component-like protein [K02040]
- SL003B_1202: ATPase, histidine kinase-, DNA gyrase B-, and HSP90-like domain protein [K07638; EC 2.7.13.3]
- SL003B_1203: Putative transcription regulator protein [K07659]
- SL003B_1383: Serine protease DO-like protein [K04771; EC 3.4.21.107]
- dop (SL003B_2902): Serine protease DO-like protease [K04771; EC 3.4.21.107]
- SL003B_0490: Flagellin-like protein [K02406]
- SL003B_3965: Flagellin-like protein [K02406]
- SL003B_3882: Flagellin-like protein [K02406]
- SL003B_1526: Bacterial flagellin N-terminus domain protein [K02406]
- SL003B_1527: Flagellin hook IN motif domain protein [K02406]
- SL003B_1528: Bacterial flagellin N-terminus domain protein [K02406]
- SL003B_1525: Bacterial flagellin N-terminus domain protein [K02406]
- SL003B_3853: Chemotaxis transmembrane protein [K02556]
- SL003B_0842: MotA/TolQ/ExbB proton channel [K02556]
- SL003B_0538: Two-component system sensor protein [K07649; EC 2.7.13.3]
- SL003B_0539: Two component transcriptional regulator, winged helix family [K07774]
- SL003B_1117: Tricarboxylate transporter family protein [K07793]
- SL003B_2478: TTT family tricarboxylate transporter [K07793]
- SL003B_0541: hypothetical protein [K07793]
- SL003B_1118: hypothetical protein [K07794]
- SL003B_0540: hypothetical protein [K07795]
- SL003B_1940: Putative cytochrome c oxidase assembly transmembrane protein [K02259; EC 1.17.99.9]
- dnaA (SL003B_0001): Chromosomal replication initiator protein dnaA [K02313]
- SL003B_4205: ATPase, histidine kinase-, DNA gyrase B-, and HSP90-like domain protein [K14980; EC 2.7.13.3]
- chvI (SL003B_4206): Response regulator consisting of a CheY-like receiver domain and a winged-helix DNA-binding domain [K14981]
- SL003B_0530: Citrate lyase, beta subunit, putative [K01644; EC 4.1.3.34]
- SL003B_0138: HpcH/HpaI aldolase/citrate lyase family [K01644; EC 4.1.3.34]
- SL003B_1067: Citrate lyase, beta subunit protein [K01644; EC 4.1.3.34]
- pilA2 (SL003B_3666): PilA2 pilus assembly protein [K02651]
- SL003B_0463: hypothetical protein [K02651]
- SL003B_3664: Flp pilus assembly CpaB [K02279]
- SL003B_3663: Pilus assembly protein [K02280]
- SL003B_3661: Flp pilus assembly protein, ATPase CpaE [K02282]
- SL003B_3660: Putative secretory protein kinase, cpaF-like gene [K02283; EC 7.4.2.8]
- SL003B_3659: Bacterial type II secretion system protein F domain [K12510]
- SL003B_3658: Hypothetical transmembrane protein [K12511]
- SL003B_4249: UTP-GlnB uridylyltransferase, GlnD [K00990; EC 2.7.7.59]
- SL003B_2059: Regulatory protein, P-II 2, for nitrogen assimilation by glutamine synthetase, regulates GlnL (NRII) and GlnE (ATase) [K04751]
- SL003B_2308: ATPase, histidine kinase-, DNA gyrase B-, and HSP90-like domain protein [K07708; EC 2.7.13.3]
- SL003B_2307: Response regulator containing CheY-like receiver, AAA-t ype ATPase, and DNA-binding domains [K07712]
- glnA3 (SL003B_2058): Glutamine synthetase 1 [K01915; EC 6.3.1.2]
- SL003B_3523: Glutamine synthetase, putative [K01915; EC 6.3.1.2]
- SL003B_3525: Glutamine synthetase, catalytic domain, putative [K01915; EC 6.3.1.2]
- ipuC (SL003B_3558): Glutamine synthetase, catalytic domain, putative [K01915; EC 6.3.1.2]
- SL003B_2303: ATPase, histidine kinase-, DNA gyrase B-, and HSP90-like domain protein [K13598; EC 2.7.13.3]
- SL003B_2302: Sigma-54 factor interaction domain-containing protein [K13599]
- SL003B_2335: Two component, sigma54 specific, transcriptional regulator, Fis family [K07713]
- SL003B_3819: Response regulator of hydrogenase 3 activity (Sensor HydH) [K07714]
- SL003B_3244: Putative 3-ketoacyl-CoA thiolase (Fatty oxidation complex beta subunit) (Beta-ketothiolase) (Acetyl-CoA acyltransferase) (FadA-like) [K00626; EC 2.3.1.9]
- SL003B_1297: Acetyl-CoA C-acyltransferase 8 [K00626; EC 2.3.1.9]
- SL003B_2515: Putative 3-ketoacyl-CoA thiolase (Fatty oxidation complex beta subunit) (Beta-ketothiolase) (Acetyl-CoA acyltransferase) (FadA-like) [K00626; EC 2.3.1.9]
- SL003B_3535: Thiolase, N-terminal domain subfamily, putative [K00626; EC 2.3.1.9]
- SL003B_0202: Acetyl-CoA acetyltransferase with thiolase domain (Acetoacetyl-CoA thiolase) [K00626; EC 2.3.1.9]
- SL003B_0760: Probable two-component sensor histidine kinase protein [K10125; EC 2.7.13.3]
- SL003B_0761: Two component, sigma54 specific, transcriptional regulator, Fis family [K10126]
- SL003B_3933: RNA polymerase sigma-54 factor [K03092]
- cheR1 (SL003B_0952): CheR methyltransferase, SAM binding domain protein [K00575; EC 2.1.1.80]
- SL003B_3642: Type IV pilus assembly protein PilZ [K03406]
- SL003B_0016: Methyl-accepting chemotaxis sensory transducer [K03406]
- SL003B_0799: Histidine kinase, HAMP region:Bacterial chemotaxis sensory transducer [K03406]
- SL003B_1314: Methyl-accepting chemotaxis protein [K03406]
- SL003B_2758: Methyl-accepting chemotaxis sensory transducer [K03406]
- SL003B_3742: Methyl-accepting chemotaxis receptor/sensory transducer [K03406]
- SL003B_3710: Histidine kinase, HAMP region:Bacterial chemotaxis sensory transducer [K03406]
- cheW (SL003B_0949): Probable purine-binding chemotaxis protein [K03408]
- SL003B_0948: CheA-like signal transduction histidine kinase [K03407; EC 2.7.13.3]
- SL003B_3439: Response regulator receiver (CheY-like protein) [K03413]
- cheY (SL003B_0950): Response regulator receiver domain protein (CheY-like) [K03413]
- SL003B_2749: Response regulator receiver domain protein (CheY-like) [K03413]
- SL003B_3205: Response regulator receiver domain protein (CheY-like) [K03413]
- SL003B_0951: Chemotaxis response regulator protein-glutamate methylesterase [K03412; EC 3.1.1.61, 3.5.1.44]
- SL003B_2898: Multi-sensor signal transduction histidine kinase [K07716; EC 2.7.13.3]
- SL003B_2826: ATPase, histidine kinase-, DNA gyrase B-, and HSP90-like domain protein [K07716; EC 2.7.13.3]
- SL003B_2948: Sensor histidine kinase with a PAS domain [K11357; EC 2.7.13.3]
- SL003B_1841: CheY-like receiver [K11443]
- SL003B_1552: Sensor kinase [K13587; EC 2.7.13.3]
- SL003B_0947: hypothetical protein [K13588]
- ctrA (SL003B_0954): Two-component transcriptional regulator [K13584]
- SL003B_0859: Response regulator receiver domain protein (CheY-like) [K13589]
- SL003B_0762: TRAP transporter solute receptor, DctP family protein [K11688]
- SL003B_2454: TRAP-type C4-dicarboxylate transport system periplasmic component-like protein [K11688]
- SL003B_0763: TRAP-type C4-dicarboxylate transport system, small permease component [K11689]
- SL003B_3185: Tripartite ATP-independent periplasmic transporter DctQ component [K11689]
- SL003B_0782: TRAP transporter, DctQ-like membrane protein [K11689]
- SL003B_0764: TRAP-type C4-dicarboxylate transport system, large permease component [K11690]
- SL003B_1321: Putative TRAP C4-dicarboxylate transport (Dct) system permease DctM subunit [K11690]
- SL003B_1129: TRAP-family transport system, permease protein [K11690]
- SL003B_2455: TRAP transporter, DctM-like membrane protein [K11690]
- SL003B_2476: TrapT family, dctM subunit, C4-dicarboxylate transport [K11690]
- SL003B_3149: TRAP transporter, DctM subunit [K11690]
- SL003B_2503: TRAP dicarboxylate transporter-DctM subunit [K11690]
- SL003B_0783: TRAP transporter, DctM subunit subfamily [K11690]
- SL003B_3219: Multi-sensor signal transduction histidine kinase [K14986; EC 2.7.13.3]
- SL003B_3216: Transcriptional regulator, Crp/Fnr family protein [K15861]
- flbD (SL003B_1147): Response regulator containing CheY-like receiver, AAA-t ype ATPase, and DNA-binding domains [K10943]
- SL003B_3460: Cyclic nucleotide-binding:Bacterial regulatory protein, Crp [K10914]
- SL003B_0019: ATPase, histidine kinase-, DNA gyrase B-, and HSP90-like domain protein [K15011; EC 2.7.13.3]
- SL003B_0018: Response regulator receiver domain protein (CheY-like) [K15012]
- fbcF (SL003B_1172): Ubiquinol-cytochrome c reductase iron-sulfur subunit [K00411; EC 7.1.1.8]
- SL003B_1174: Cytochrome b/c1 [K00413]
- SL003B_1173: Cytochrome b [K00410, K00412]
- SL003B_3479: Peptide chain release factor 2 [K08738]
- SL003B_4292: Putative CytoChrome c-like protein [K08738]
- SL003B_2702: Cytochrome c subfamily, putative [K08738]
- SL003B_3212: Cytochrome c oxidase, cbb3-type, subunit I [K00404; EC 7.1.1.9]
- ccoO (SL003B_3211): Putative transmembrane cytochrome c oxidase fixO protein [K00405]
- SL003B_3210: Cytochrome c oxidase, cbb3-type, CcoQ subunit [K00407]
- ccoP (SL003B_3209): Cytochrome c oxidase, cbb3-type, subunit III [K00406]
- cydA (SL003B_2634): Putative transmembrane cytochrome D ubiquinol oxidase subunit I [K00425; EC 7.1.1.7]
- cydB (SL003B_2633): Putative transmembrane cytochrome bd-II oxidase subunit II [K00426; EC 7.1.1.7]
- SL003B_2038: Type I secretion outer membrane protein, TolC [K12340]
- pssN (SL003B_3022): Exopolysaccharide export protein [K01991]
- SL003B_2792: Capsule polysaccharide exporter protein [K01991]
- SL003B_1935: Putative polysaccharide export system periplasmic transmembrane protein [K01991]
- SL003B_2541: Capsule polysaccharide exporter protein [K01991]
- SL003B_0239: Probable tyrosine phosphatase protein [K25307; EC 3.1.3.48]
- SL003B_1936: Probable succinoglycan transport protein [K16692; EC 2.7.10.3]
- SL003B_3916: Cellulase (Glycosyl hydrolase family 5) [K01179; EC 3.2.1.4]
- SL003B_0235: ATPase, histidine kinase-, DNA gyrase B-, and HSP90-like domain protein [K20974; EC 2.7.13.3]
- SL003B_1005: Histidine kinase, putative [K20975; EC 2.7.13.3]

The pathway described above: Two-component system - Polymorphum gilvum
KEGG pathway pgv02020
Class: Environmental Information Processing > Signal transduction

Two-component signal transduction systems enable bacteria to sense, respond, and adapt to changes in their environment or in their intracellular state. Each two-component system consists of a sensor protein-histidine kinase (HK) and a response regulator (RR). In the prototypical two-component pathway, the sensor HK phosphorylates its own conserved His residue in response to a signal(s) in the environment. Subsequently, the phosphoryl group of HK is transferred onto a specific Asp residue on the RR. The activated RR can then effect changes in cellular physiology, often by regulating gene expression. Two-component pathways thus often enable cells to sense and respond to stimuli by inducing changes in transcription.
